# Protein modification > glycosylation > N-linked glycosylation > complex N-glycan maturation > class-I alpha-mannosidase I

Organism: Zostera marina
Source: MapMan bin assignment (PLAZA 5.0)

Genes assigned to this bin (1):
- Zosma01g00650

Identifier: 18.1.1.6.3
Parent bin: Protein modification > glycosylation > N-linked glycosylation > complex N-glycan maturation
